Organism: Trueperella bialowiezensis. Proteins placed by automatic annotation (unreviewed entries).

Sub-pathway: L-threonine from L-aspartate
Step 1 of 5: aspartate kinase (EC 2.7.2.4). Genes: lysC (NCTC13354_00818, A0A448PDX8)
  L-aspartate + ATP = 4-phospho-L-aspartate + ADP [RHEA:23776]
Step 2 of 5: aspartate-semialdehyde dehydrogenase (EC 1.2.1.11). Genes: asd (NCTC13354_00817, A0A3S4VT34)
  L-aspartate 4-semialdehyde + phosphate + NADP(+) = 4-phospho-L-aspartate + NADPH + H(+) [RHEA:24284]
Step 3 of 5: homoserine dehydrogenase (EC 1.1.1.3). Genes: hom (NCTC13354_01473, A0A3S4UZQ6)
  L-homoserine + NAD(+) = L-aspartate 4-semialdehyde + NADH + H(+) [RHEA:15757]
  L-homoserine + NADP(+) = L-aspartate 4-semialdehyde + NADPH + H(+) [RHEA:15761]
Step 4 of 5: homoserine kinase (EC 2.7.1.39). Genes: thrB (NCTC13354_01475, A0A3S4Z617)
  L-homoserine + ATP = O-phospho-L-homoserine + ADP + H(+) [RHEA:13985]
Step 5 of 5: threonine synthase (EC 4.2.3.1). Genes: thrC (NCTC13354_01474, A0A3S4VU57)
  O-phospho-L-homoserine + H2O = L-threonine + phosphate [RHEA:10840]

Pathway: L-threonine biosynthesis (amino-acid biosynthesis) in Trueperella bialowiezensis.
